Organism: Mus musculus (translated from human by orthology)
Evidence: text mining, prediction, high-throughput screens or automatic expansion of pathway diagrams; not curated as such by hand

Text-mined or predicted regulation:
1. Transcription factors without a cited paper, each regulates transcription of [this gene product]: Atf2, Batf, Bcl6, E2f7, Erg, Esrra, Foxo1, Hif1a, Irf4, Junb, Mef2a, Meis1, Myb, Myod1, Ncoa2, Ncoa3, Nfatc1, Nfic, Nr2f6, Nr3c1, Pou5f1, Rbpj, Rela, Runx1, Runx2, Runx3, Stat5a, Tbx21, Terf1, Terf2, Yy1, Znf750 [ReMap, DoRothEA confidence D]; Cebpa, Ctcf, Egr1, Gata2, Gata3, Prdm14, Sox2, Stat1, Tfap2c [PAZAR, DoRothEA confidence D]; Ebf1 [HOCOMOCO, JASPAR, ReMap, DoRothEA confidence C]; Esr1, Foxa1 [JASPAR, PAZAR, DoRothEA confidence C]; Ets1 [ARACNe-GTEx, PAZAR, ReMap, DoRothEA confidence B]; Fos, Tal1 [PAZAR, ReMap, DoRothEA confidence B]; Foxp1, Nanog, Pgr [HOCOMOCO, ReMap, DoRothEA confidence C]; Hnf4a [JASPAR, PAZAR, ReMap, DoRothEA confidence B]; Rfx5 [JASPAR, ReMap, DoRothEA confidence C]

Target: Pakap
Identifier: A2API8